UMP biosynthesis via de novo pathway in Candidatus Omnitrophus magneticus

Class: Pyrimidine metabolism. Proteins placed by automatic annotation (unreviewed entries).

Sub-pathway: (S)-dihydroorotate from bicarbonate
Step 1 of 3: carbamoyl-phosphate synthase (glutamine-hydrolyzing) (EC 6.3.5.5); glutaminase (EC 3.5.1.2). Genes: carA (OMAG_000048, A0A0F0CRU2)
  hydrogencarbonate + L-glutamine + 2 ATP + H2O = carbamoyl phosphate + L-glutamate + 2 ADP + phosphate + 2 H(+) [RHEA:18633]
  L-glutamine + H2O = L-glutamate + NH4(+) [RHEA:15889]
Step 1 of 3: carbamoyl-phosphate synthase (glutamine-hydrolyzing) (EC 6.3.5.5); carbamoyl-phosphate synthase (ammonia) (EC 6.3.4.16). Genes: carB (OMAG_000049, A0A0F0CVK1)
  hydrogencarbonate + L-glutamine + 2 ATP + H2O = carbamoyl phosphate + L-glutamate + 2 ADP + phosphate + 2 H(+) [RHEA:18633]
  hydrogencarbonate + NH4(+) + 2 ATP = carbamoyl phosphate + 2 ADP + phosphate + 2 H(+) [RHEA:18029]
Step 2 of 3: aspartate carbamoyltransferase (EC 2.1.3.2). Genes: pyrB (OMAG_001618, A0A0F0CR75)
  carbamoyl phosphate + L-aspartate = N-carbamoyl-L-aspartate + phosphate + H(+) [RHEA:20013]
Step 3 of 3: dihydroorotase (EC 3.5.2.3). Genes: pyrC (OMAG_001617, A0A0F0CME1)
  (S)-dihydroorotate + H2O = N-carbamoyl-L-aspartate + H(+) [RHEA:24296]

Sub-pathway: UMP from orotate
Step 1 of 2: orotate phosphoribosyltransferase (EC 2.4.2.10). Genes: pyrE (OMAG_001613, A0A0F0CR69)
  orotidine 5'-phosphate + diphosphate = orotate + 5-phospho-alpha-D-ribose 1-diphosphate [RHEA:10380]
Step 2 of 2: orotidine-5'-phosphate decarboxylase (EC 4.1.1.23). Genes: pyrF (OMAG_001614, A0A0F0CST2)
  orotidine 5'-phosphate + H(+) = UMP + CO2 [RHEA:11596]

Not placed at a step:
Member. Genes: pyrD (OMAG_001615, A0A0F0CSK5)
  (S)-dihydroorotate + A = orotate + AH2 [RHEA:18073]
Other members. Genes: pyrK (OMAG_001616, A0A0F0CML5)
